A KEGG organism pathway
Organism: Calliphora vicina (urban bluebottle blowfly) (Eukaryotes > Animals > Insects > Diptera)
Projected from a reference pathway through KEGG orthologs, so not all of it need apply to this organism.
Only part of this genome's gene assignments is listed here.

[Interactions and regulation (reference wiring, genes placed by orthology)]
- dpp activates tkv/sax.
- tkv/sax activates Mad by phosphorylation.
- tkv/sax binds wit.
- sog inhibits dpp/gbb.
- dpp/gbb activates wit.
- Mad activates Med.
- The complex of Med + Mad induces expression of emc.
- rl inhibits Mad and Smox.
- Smox activates Med.
- l(2)k09913/135951342 [TMEM53] inhibits Mad.
- MAN1 inhibits Mad and Smox.
- babo activates Smox by phosphorylation.
- Dad inhibits Smox and Mad.
- Dad binds Smurf.
- Smurf inhibits babo.
- Sara dissociates from Smox.
- The complex of Med + Smox activates the complex of Dp + E2f2 + 135957681 [RBL1].
- The complex of Dp + E2f2 + 135957681 [RBL1] represses expression of Myc.
- The complex of 135958432 [SKP1] + Cul1 + Roc1a/135953100 [RBX1] inhibits Smox.
- Snoo binds the complex of HDAC1 + Sin3A.
- The complex of Snoo + HDAC1 + Sin3A inhibits Med.
- 135961043 [TGIF1] inhibits Smox.
- sax activates Smox by phosphorylation.
- Rho1 activates Rok.
- mts/Pp2A-29B activates S6k by dephosphorylation.

[Genes]
- 135958432: S-phase kinase-associated protein 1-like [K03094]
- Cul1 (135961818): cullin 1 [K03347]
- Pp2A-29B (135952568): serine/threonine-protein phosphatase 2A regulatory subunit A [K03456]
- 135953100: E3 ubiquitin-protein ligase RBX1 [K03868; EC 2.3.2.32]
- Roc1a (135956783): E3 ubiquitin-protein ligase RBX1 [K03868; EC 2.3.2.32]
- rl (135950019): mitogen-activated protein kinase 1/3 [K04371; EC 2.7.11.24]
- Myc (135956225): Myc proto-oncogene protein [K04377]
- mts (135952240): serine/threonine-protein phosphatase 2A catalytic subunit [K04382; EC 3.1.3.16]
- nej (135956219): E1A/CREB-binding protein [K04498; EC 2.3.1.48]
- Med (135961386): mothers against decapentaplegic homolog 4 [K04501]
- Rho1 (135962471): Ras homolog gene family, member A [K04513]
- Rok (135958825): Rho-associated protein kinase 1 [K04514; EC 2.7.11.39]
- sog (135959017): chordin [K04657]
- dpp (135951052): bone morphogenetic protein 4 [K04662]
- wit (135953295): bone morphogenetic protein receptor type-2 [K04671; EC 2.7.11.30]
- babo (135962546): TGF-beta receptor type-1 [K04674; EC 2.7.11.30]
- sax (135960791): activin receptor type-1 isoform X1 [K04675; EC 2.7.11.30]
- Mad (135949817): mothers against decapentaplegic homolog 1 [K04676]
- Dad (135963248): mothers against decapentaplegic homolog 6 [K04677]
- Smurf (135962401): E3 ubiquitin ligase SMURF1/2 [K04678; EC 2.3.2.26]
- Sara (135961773): MAD, mothers against decapentaplegic interacting protein [K04679]
- 135957681: retinoblastoma-like protein 1 [K04681]
- E2f2 (135950203): transcription factor E2F4/5 [K04682]
- Dp (135961582): transcription factor Dp-1 [K04683]
- S6k (135953094): ribosomal protein S6 kinase beta [K04688; EC 2.7.11.1]
- HDAC1 (135953620): histone deacetylase 1/2 [K06067; EC 3.5.1.98]
- frac (135955065): fibrillin 1 [K06825]
- Sin3A (135962547): paired amphipathic helix protein Sin3a [K11644]
- tkv (135950020): bone morphogenetic protein receptor type-1B [K13578; EC 2.7.11.30]
- put (135963594): activin receptor type-2B [K13596; EC 2.7.11.30]
- gbb (135957945): bone morphogenetic protein 7 [K16621]
- emc (135954255): DNA-binding protein inhibitor ID, other [K17696]
- 135961043: homeobox protein TGIF1 [K19383]
- MAN1 (135960385): inner nuclear membrane protein Man1 [K19410]
- loh (135951704): thrombospondin type-1 domain-containing protein 4 [K23377]
- 135951939: thrombospondin type-1 domain-containing protein 4 [K23377]
- Smox (135957430): mothers against decapentaplegic homolog 3 [K23605]
- Snoo (135952233): Ski oncogene [K26503]
- 135951342: transmembrane protein 53 [K28359]
- l(2)k09913 (135960583): transmembrane protein 53 [K28359]

Name of this pathway: TGF-beta signaling pathway - Calliphora vicina (urban bluebottle blowfly)
KEGG pathway cvj04350
Class: Environmental Information Processing > Signal transduction
